A KEGG organism pathway
Organism: Haliotis rubra (blacklip abalone) (Eukaryotes > Animals > other Protostomes > Mollusks)
Derived from the reference map by orthology, which does not show that the pathway is active here.

Reactions:
* Globotriaosylceramide => Globoside. UDP-N-acetyl-D-galactosamine + Globotriaosylceramide <=> UDP + Globoside (R05962, EC 2.4.1.79). Catalysed by galactosylgalactosylglucosylceramide beta-D-acetylgalactosaminyltransferase: 124290859, 124269462, 124259260.
* iGb3-Cer => iGb4-Cer. UDP-N-acetyl-D-galactosamine + iGb3-Cer <=> UDP + iGb4-Cer (R11321, EC 2.4.1.79). Catalysed by galactosylgalactosylglucosylceramide beta-D-acetylgalactosaminyltransferase: 124290859, 124269462, 124259260.
* Globoside => Globotriaosylceramide. H2O + Globoside <=> N-Acetyl-D-galactosamine + Globotriaosylceramide (R05963, EC 3.2.1.52). Catalysed by hexosaminidase: 124252701, 124253196, 124255404, 124267395, 124267697, 124268054, 124280272, 124259963.
* Globoside => Galactosylgloboside. UDP-D-galactose + Globoside <=> UDP + Galactosylgloboside (R05964, EC 2.4.1.-). Catalysed by beta-1,3-galactosyltransferase 5: 124264523, 124264581, 124266178, 124266397, 124279990, 124268717, 124257543, 124282078, 124282103, 124270341, 124270758, 124262266, 124262277, 124262922.
* Galactosylgloboside => Globo-H. GDP-L-fucose + Galactosylgloboside <=> GDP + Globo-H (R05968, EC 2.4.1.69). Catalysed by galactoside 2-L-fucosyltransferase 1/2: 124264378, 124264381, 124264592, 124254082, 124267335, 124256146, 124268944, 124268946, 124268947, 124292343, 124257211, 124257612, 124257618, 124257620, 124282283, 124258423, 124258424, 124258425, 124270264, 124260176, 124273041, 124273428, 124273664, 124273700, 124284979, 124285128, 124261672.
* Forssman antigen => Globoside. H2O + Forssman antigen <=> N-Acetyl-D-galactosamine + Globoside (R05966, EC 3.2.1.49). Catalysed by alpha-N-acetylgalactosaminidase: 124283108, 124283138, 124280221, 124256424, 124256433, 124256435, 124256437, 124256447, 124256448, 124256450, 124283107, 124280223, 124283487, 124280219, 124280222, 124280224.
* IV4-alpha-Gal-Gb4Cer => NORint. UDP-N-acetyl-D-galactosamine + IV4-alpha-Gal-Gb4Cer <=> UDP + NORint (R11379, EC 2.4.1.79). Catalysed by galactosylgalactosylglucosylceramide beta-D-acetylgalactosaminyltransferase: 124290859, 124269462, 124259260.

This pathway is Glycosphingolipid biosynthesis - globo and isoglobo series - Haliotis rubra (blacklip abalone).
KEGG pathway hrj00603
Class: Metabolism > Glycan biosynthesis and metabolism
